Organism: Musa acuminata
Source: MapMan bin assignment (PLAZA 5.0)

Phase (5):
Ma11_g20570, Ma10_g08020, Ma01_g05250, Ma03_g17880, Ma08_g29320

Transfer phase (7):
Ma03_g30470, Ma04_g03760, Ma04_g38610, Ma05_g03410, Ma05_g28560, Ma07_g06850, Ma09_g05900

MapMan bin: Coenzyme metabolism > iron-sulfur cluster assembly machinery > cytosolic CIA system
Identifier: 7.11.3
Parent bin: Coenzyme metabolism > iron-sulfur cluster assembly machinery
Child terms with annotated genes: Coenzyme metabolism > iron-sulfur cluster assembly machinery > cytosolic CIA system > assembly phase (5); Coenzyme metabolism > iron-sulfur cluster assembly machinery > cytosolic CIA system > transfer phase (7)
